MapMan bin: Chromatin organisation > nucleosome remodeling > other chromatin remodeling activities > SSO1653-like group > chromatin remodeling factor (Mot1)
Species: Sequoiadendron giganteum
Database: MapMan bin assignment (PLAZA 5.0)
Identifier: 12.4.8.2.2
Parent bin: Chromatin organisation > nucleosome remodeling > other chromatin remodeling activities > SSO1653-like group

Genes assigned to this bin (1):
- SEGI_24237
